A KEGG organism pathway
Organism: Aquirhabdus parva (Prokaryotes > Bacteria > other Gammaproteobacteria > Aquirhabdus)
Derived from the reference map by orthology, which does not show that the pathway is active here.

## Reactions
* Chloroacetaldehyde => Chloroacetic acid. Chloroacetaldehyde + NAD+ + H2O <=> Chloroacetic acid + NADH + H+ (R05286, EC 1.2.1.3). Catalysed by aldehyde dehydrogenase (NAD+): HYN46_09855.
* trans-3-Chloro-2-propene-1-ol => trans-3-Chloroallyl aldehyde. trans-3-Chloro-2-propene-1-ol + NAD+ <=> trans-3-Chloroallyl aldehyde + NADH + H+ (R05233, EC 1.1.1.1). Catalysed by S-(hydroxymethyl)glutathione dehydrogenase / alcohol dehydrogenase: HYN46_01555.
* trans-3-Chloroallyl aldehyde => trans-3-Chloroacrylic acid. trans-3-Chloroallyl aldehyde + H2O <=> trans-3-Chloroacrylic acid + 2 H+ (R05237, EC 1.2.1.3). Catalysed by aldehyde dehydrogenase (NAD+): HYN46_09855.
* cis-3-Chloro-2-propene-1-ol => cis-3-Chloroallyl aldehyde. cis-3-Chloro-2-propene-1-ol + NAD+ <=> cis-3-Chloroallyl aldehyde + NADH + H+ (R05234, EC 1.1.1.1). Catalysed by S-(hydroxymethyl)glutathione dehydrogenase / alcohol dehydrogenase: HYN46_01555.
* cis-3-Chloroallyl aldehyde => cis-3-Chloroacrylic acid. cis-3-Chloroallyl aldehyde + H2O <=> cis-3-Chloroacrylic acid + 2 H+ (R05238, EC 1.2.1.3). Catalysed by aldehyde dehydrogenase (NAD+): HYN46_09855.

The pathway described above: Chloroalkane and chloroalkene degradation - Aquirhabdus parva
KEGG pathway mbah00625
Class: Metabolism > Xenobiotics biodegradation and metabolism
